Cytoskeleton organisation > microtubular network > Kinesin microtubule-based motor protein activities > motor protein (Kinesin-5)
Brassica napus, MapMan bin assignment (PLAZA 5.0)

Identifier: 20.1.3.4
Parent bin: Cytoskeleton organisation > microtubular network > Kinesin microtubule-based motor protein activities

Genes assigned to this bin (9):
C04p11980, A05p09640, A04p27700, C04p57810, C04p65890, A04p28560, A01p26440, C01p33640, A04p21690
